UTP and CTP dephosphorylation I

Organism: Eucalyptus grandis
Source: EgrandisCyc enzyme list, placed on PMN pathways by enzyme name (computationally predicted pathway/genome database)

Reaction steps:
1. 2 H2O + UTP => 2 H+ + 2 phosphate + UMP (EC 3.6.1.5; RXN-12199)
   no enzyme is linked to this step in the database
2. UMP + H2O => uridine + phosphate (EC 3.1.3.5; RXN-14025)
   no enzyme is linked to this step in the database
3. 2 H2O + CTP => 2 H+ + 2 phosphate + CMP (EC 3.6.1.5; RXN-12200)
   no enzyme is linked to this step in the database
4. CMP + H2O => cytidine + phosphate (EC 3.1.3.91, 3.1.3.5; RXN-14026)
   enzyme: CMP phosphatase, encoded by Eucgr.G02667
5. ATP + UTP + L-glutamine + H2O => 2 H+ + ADP + phosphate + CTP + L-glutamate (EC 6.3.4.2; CTPSYN-RXN)
   enzyme: CTP synthetase, encoded by Eucgr.F01480, Eucgr.E04334, Eucgr.K03526

Genes (4): Eucgr.G02667, Eucgr.F01480, Eucgr.E04334, Eucgr.K03526

Identifier: PWY-7185
Synonyms: pyrimidine nucleotides dephosphorylation
Pathway class: UTP and CTP Dephosphorylation
Linked pathways: UTP -> superpathway of pyrimidine ribonucleotides de novo biosynthesis
Evidence in the reference record: computational

Summary (from the reference record of this pathway):
General Background The de novo pathway of pyrimidine nucleotide synthesis produces only the uridine ribonucleotide UMP. All other ribo- and deoxyribonucleotides have to be derived from that nucleotide. Neither UMP nor UDP can be directly converted to CMP or CDP, respectively. The only uridine-based nucleotide that can be converted to a cytidine-based nucleotide is the triphosphate form UTP. Thus the conversion of uridine-based nucleotides to cytidine-based nucleotides involves the phosphorylation of the de novo-synthesized UMP to UTP and its conversion to CTP (see UTP and CTP de novo biosynthesis). Since the mono- and diphosphate forms are essential for protein and lipid glycosylation reactions (for example, in compounds such as CDP-glycerol and CMP-3-deoxy-β-D-manno-octulosonate), nucleotide triphosphates need to be dephosphorylated to the mono- and diphosphate forms. There are many enzymes that catalyze phosphorylation, dephosphorylation, and amination of pyrimidine nucleotides, and these enzymes are often restricted to specific taxonomic groups. Thus, several pathway variants exist in MetaCyc to describe these transformations. About This Pathway This pathway is predicted to occur only in eukaryotes and thermophilic bacteria and archaea, since one of its key enzymes, EC 3.6.1.15, nucleoside-triphosphatase, is not present in mesophilic bacteria (note that in this pathway display, the reactions of this enzyme are actually labeled as [EC 3.6.1.5]). This enzyme removes the terminal phosphate group from nucleoside triphosphates, generating the corresponding diphophates. Even though the enzymes EC 6.3.4.2, CTP synthase (glutamine hydrolysing), CTP synthase, and EC 3.1.3.5, 5′-nucleotidase, 5′-nucleotidase, have not been studied in plants at this time, they are predicted to function in them [PMID 16669783].
